Organism: Petunia axillaris
Source: MapMan bin assignment (PLAZA 5.0)

Genes assigned to this bin (3):
- Peaxi162Scf00012g00241
- Peaxi162Scf00058g00175
- Peaxi162Scf00583g00221

MapMan bin: Protein biosynthesis > ribosome biogenesis > small ribosomal subunit (SSU) > SSU proteome > component RPS18
Identifier: 17.1.3.1.20
Parent bin: Protein biosynthesis > ribosome biogenesis > small ribosomal subunit (SSU) > SSU proteome
